Pathway: Homologous recombination - Colletotrichum destructivum
KEGG pathway cdet03440
Organism: Colletotrichum destructivum (Eukaryotes > Fungi > Ascomycetes > Sordariomycetes)
Genes are placed on KEGG's reference pathway by orthology. The organism may not use every step.
Class: Genetic Information Processing > Replication and repair

Interactions and regulation (reference wiring, genes placed by orthology)
  CDEST_12150 binds CDEST_07510.

Genes
  CDEST_04856 (87941359): DNA replication licensing factor MCM5 [K02209; EC 5.6.2.3]
  CDEST_02609 (87939112): DNA replication licensing factor MCM7 [K02210; EC 5.6.2.3]
  CDEST_02988 (87939491): DNA replication licensing factor MCM4 [K02212; EC 5.6.2.3]
  CDEST_12484 (87948984): serine/threonine-protein kinase CHEK1 [K02216; EC 2.7.11.1]
  CDEST_01883 (87938386): DNA polymerase delta subunit 1 [K02327; EC 2.7.7.7]
  CDEST_04989 (87941492): DNA polymerase delta subunit 1 [K02327; EC 2.7.7.7]
  CDEST_15370 (87951870): DNA polymerase delta subunit 1 [K02327; EC 2.7.7.7]
  CDEST_04558 (87941061): DNA polymerase delta subunit 2 [K02328]
  CDEST_14081 (87950581): DNA replication licensing factor MCM2 [K02540; EC 5.6.2.3]
  CDEST_05064 (87941567): DNA replication licensing factor MCM3 [K02541; EC 5.6.2.3]
  CDEST_05504 (87942007): DNA replication licensing factor MCM6 [K02542; EC 5.6.2.3]
  CDEST_12344 (87948844): cell cycle checkpoint protein [K02830; EC 3.1.11.2]
  CDEST_01129 (87937632): DNA topoisomerase III [K03165; EC 5.6.2.1]
  CDEST_05511 (87942014): DNA polymerase delta subunit 3 [K03504]
  CDEST_07453 (87943956): DNA polymerase delta subunit 4 [K03505]
  CDEST_08978 (87945481): ATP-dependent DNA helicase UvrD/PcrA/SRS2 [K03657; EC 5.6.2.4]
  CDEST_10063 (87946565): DNA repair protein RAD51 [K04482]
  CDEST_00637 (87937140): serine-protein kinase ATM [K04728; EC 2.7.11.1]
  CDEST_08287 (87944790): serine/threonine-protein kinase ATR [K06640; EC 2.7.11.1]
  CDEST_03006 (87939509): serine/threonine-protein kinase CHEK2 [K06641; EC 2.7.11.1]
  CDEST_03151 (87939654): cell cycle checkpoint protein [K06662]
  CDEST_13705 (87950205): replication factor A1 [K07466]
  CDEST_05559 (87942062): DNA mismatch repair protein MLH1 [K08734]
  CDEST_12862 (87949362): DNA mismatch repair protein MSH6 [K08737]
  CDEST_10005 (87946507): crossover junction endonuclease MUS81 [K08991; EC 3.1.22.-]
  CDEST_08305 (87944808): ubiquitin-conjugating enzyme E2 N [K10580; EC 2.3.2.23]
  CDEST_05512 (87942015): E3 ubiquitin-protein ligase RAD18 [K10627; EC 2.3.2.27]
  CDEST_13179 (87949679): ubiquitin-conjugating enzyme E2 variant [K10704]
  CDEST_05554 (87942057): replication factor A2 [K10739]
  CDEST_11150 (87947650): DNA replication ATP-dependent helicase/nuclease Dna2 [K10742; EC 5.6.2.3, 3.1.-.-]
  CDEST_03528 (87940031): exonuclease 1 [K10746; EC 3.1.-.-]
  CDEST_00923 (87937426): DNA ligase 1 [K10747; EC 6.5.1.1, 6.5.1.6, 6.5.1.7]
  CDEST_07510 (87944013): double-strand break repair protein MRE11 [K10865]
  CDEST_12150 (87948650): DNA repair protein RAD50 [K10866; EC 3.6.-.-]
  CDEST_13492 (87949992): DNA repair and recombination protein RAD52 [K10873]
  CDEST_10197 (87946699): DNA repair and recombination protein RAD54 and RAD54-like protein [K10875; EC 5.6.2.-]
  CDEST_02220 (87938723): 26 proteasome complex subunit DSS1 [K10881]
  CDEST_02844 (87939347): bloom syndrome protein [K10901; EC 5.6.2.4]
  CDEST_11548 (87948048): HUS1 checkpoint protein [K10903]
  CDEST_06624 (87943127): DNA repair protein RAD57 [K10958]
  CDEST_00228 (87936731): cell cycle checkpoint control protein RAD9A [K10994; EC 3.1.11.2]
  CDEST_07508 (87944011): histone H2A [K11251]
  CDEST_10141 (87946643): histone H2A [K11251]
  CDEST_00687 (87937190): sister chromatid cohesion protein PDS5 [K11267]
  CDEST_10466 (87946968): histone H1/5 [K11275]
  CDEST_04225 (87940728): structure-specific endonuclease subunit SLX1 [K15078; EC 3.6.1.-]
  CDEST_00610 (87937113): ATP-dependent DNA helicase PIF1 [K15255; EC 5.6.2.3]
  CDEST_04481 (87940984): ATP-dependent DNA helicase PIF1 [K15255; EC 5.6.2.3]
  CDEST_06519 (87943022): holliday junction resolvase GEN1/YEN1 [K15338; EC 3.1.-.-]
  CDEST_03632 (87940135): RecQ-mediated genome instability protein 1 [K15364]
  CDEST_08792 (87945295): E3 SUMO-protein ligase NSE2 [K22756; EC 2.3.2.-]
  CDEST_10151 (87946653): fidgetin-like protein 1 [K22766; EC 5.6.2.-]
  CDEST_08256 (87944759): structural maintenance of chromosomes protein 5 [K22803]
  CDEST_03383 (87939886): structural maintenance of chromosomes protein 6 [K22804]
  CDEST_05229 (87941732): non-structural maintenance of chromosomes element 1 [K22817; EC 2.3.2.27]
  CDEST_08297 (87944800): non-structural maintenance of chromosomes element 4 [K22825]
